LOC107831388 targets
Nicotiana tabacum, PlantRegMap

Genes with the motif in their promoter (1308):
LOC107769814, LOC107781710, LOC107759973, LOC107780622, LOC107819379, LOC107793847, LOC107831679, LOC107824095, LOC107817011, LOC107811276, LOC107785309, LOC107802314, LOC107812479, LOC107769141, LOC107797108, LOC107781113, LOC107812785, LOC107777242, TRNAC-GCA, LOC107814923, LOC107818463, LOC107827724, LOC107788056, LOC107831711, LOC107802679,
LOC107828393, LOC107777424, LOC107787168, LOC107797297, LOC107821953, LOC107770494, LOC107781573, LOC107804173, LOC107777866, LOC107808038, LOC107832617, LOC107760191, LOC107796793, LOC107825117, LOC107830540, LOC107831146, LOC107799513, LOC107816499, LOC107778878, LOC107774445, LOC107768666, LOC107810533, LOC107763945, LOC107797636, LOC107827673,
LOC107796061, LOC107779564, LOC107831951, LOC107791725, LOC107826848, LOC107799378, LOC107772506, LOC107785965, LOC107813312, LOC107764847, LOC107828263, LOC107817875, LOC107796937, LOC107823570, orf158, LOC107790981, LOC107808917, LOC107831847, LOC107817769, LOC107832418, LOC107770287, LOC107770685, LOC107764426, LOC107778750, LOC107782728,
LOC107787548, LOC107816348, LOC107771668, LOC107796327, LOC107767457, LOC107818883, LOC107793886, LOC107815351, LOC107808398, LOC107814965, LOC107792147, LOC107821111, LOC107796882, LOC107766295, LOC107831649, LOC107767381, LOC107801663, LOC107762554, LOC107789215, LOC107820007, LOC107761505, LOC107766103, LOC107780532, LOC107766335, LOC107795480,
LOC107831963, LOC107806986, LOC107821342, LOC107768141, LOC107792754, LOC107775141, LOC107779152, LOC107774729, LOC107814113, LOC107831498, LOC107760995, LOC107809893, LOC107822859, LOC107771820, LOC107790773, LOC107799582, LOC107760306, LOC107770126, LOC107797700, LOC107773614, LOC107769395, LOC107784898, LOC107779407, LOC107788653, LOC107815566,
LOC107776604, LOC107810783, LOC107794869, LOC107816820, LOC107767928, LOC107813925, LOC107762569, LOC107814512, LOC107786826, LOC107771359, LOC107768146, LOC107786271, LOC107807964, LOC107793424, LOC107784646, LOC107829167, LOC107800761, LOC107823044, LOC107816019, LOC107765261, LOC107810250, LOC107807186, TRNAR-UCU, LOC107771617, LOC107769771,
LOC107816178, LOC107793705, LOC107796172, LOC107800333, LOC107829476, LOC107782797, LOC107767865, LOC107789047, LOC107779753, LOC107832571, LOC107765263, LOC107809087, LOC107787330, LOC107779737, LOC107828648, LOC107797583, LOC107832438, LOC107791549, LOC107767388, LOC107829841, LOC107764828, LOC107777994, LOC107766597, LOC107764928, LOC107822809,
LOC107782071, LOC107767940, LOC107831636, LOC107790799, LOC107773315, LOC107790309, LOC107785470, LOC107771445, LOC107786585, LOC107806457, LOC107814629, LOC107771011, LOC107806768, LOC107802777, LOC107770256, LOC107795870, LOC107759836, LOC107773684, LOC107778847, LOC107773637, LOC107818745, LOC107766008, LOC107789911, LOC107780390, LOC107767378,
LOC107797562, LOC107830191, TRNAA-UGC, LOC107764669, LOC107764526, LOC107788295, LOC107818560, LOC107820215, LOC107827136, LOC107795979, LOC107825463, LOC107804308, LOC107767390, LOC107790339, LOC107777036, LOC107782023, LOC107797897, LOC107777076, LOC107820096, LOC107818575, LOC107829299, LOC107783032, LOC107782773, LOC107792149, NitaCp025,
LOC107761669, LOC107761331, LOC107817641, LOC107789413, LOC107773359, LOC107794058, LOC107828171, LOC107774539, LOC107825641, LOC107790440, LOC107799687, LOC107797646, LOC107811945, LOC107801806, LOC107799714, LOC107792465, LOC107797259, LOC107818039, LOC107828112, LOC107795709, LOC107809711, LOC107762686, LOC107832103, LOC107769653, LOC107801978,
LOC107783143, LOC107800377, LOC107788807, LOC107806994, LOC107798317, LOC107814607, LOC107826133, LOC107793663, LOC107813581, LOC107790562, LOC107772243, LOC107799750, LOC107801946, LOC107782109, LOC107825656, LOC107781709, LOC107802975, LOC107786284, LOC107827126, LOC107821420, LOC107813750, LOC107799023, LOC107761861, LOC107813675, LOC107794499,
LOC107823541, LOC107822109, LOC107768548, LOC107788535, LOC107794926, LOC107818069, LOC107826161, LOC107828706, LOC107766529, LOC107821880, LOC107803702, LOC107759402, LOC107797687, LOC107788183, LOC107773507, LOC107798091, LOC107782442, LOC107783809, LOC107829107, LOC107806634, LOC107761183, LOC107763390, LOC107773621, LOC107764378, LOC107759131,
LOC107821083, LOC107773451, LOC107789875, LOC107794082, LOC107793857, LOC107776823, LOC107828501, LOC107760994, LOC107814993, LOC107832790, LOC107829064, LOC107825391, LOC107772030, LOC107777159, LOC107813349, LOC107773782, LOC107807587, LOC107766071, LOC107770909, LOC107781691, trnI(cau), LOC107762880, LOC107799916, LOC107789544, LOC107789657,
LOC107807758, LOC107777601, LOC107819168, LOC107781213, LOC107813196, LOC107829481, LOC107811195, LOC107803713, LOC107779980, LOC107822697, LOC107790389, LOC107827262, LOC107790753, LOC107766478, LOC107775844, LOC107782778, LOC107817349, LOC107765976, LOC107763242, LOC107783224, LOC107831277, LOC107759768, LOC107762296, LOC107821482, LOC107827847,
LOC107797537, LOC107759442, LOC107762295, LOC107761443, LOC107788912, LOC107760303, LOC107799775, LOC107829567, trnT, LOC107760670, LOC107764326, LOC107775992, LOC107766519, LOC107768824, LOC107777264, LOC107817444, LOC107789784, LOC107766471, LOC107819713, LOC107812301, LOC107814726, LOC107821087, LOC107810935, LOC107799530, LOC107805903,
LOC107815037, LOC107790114, LOC107821229, LOC107828188, LOC107765645, LOC107794097, TRNAR-UCG, LOC107802793, LOC107777622, atpH, LOC107787693, LOC107787125, LOC107819776, LOC107821485, LOC107793601, LOC107791329, LOC107814913, LOC107780764, LOC107814627, LOC107771573, LOC107811549, LOC107770630, LOC107766761, LOC107830884, LOC107780255,
LOC107817060, LOC107794868, LOC107784193, LOC107822744, LOC107788349, LOC107765686, LOC107793106, LOC107824356, LOC107763537, LOC107817874, LOC107782922, LOC107794735, LOC107769551, LOC107770438, LOC107818894, LOC107813010, LOC107777302, LOC107778456, LOC107804815, LOC107817072, LOC107780926, LOC107818295, LOC107816210, LOC107823936, LOC107822833,
LOC107810025, LOC107785342, LOC107793751, LOC107796158, LOC107759127, LOC107763063, LOC107787505, LOC107821935, LOC107822137, LOC107781687, LOC107793671, LOC107818054, LOC107792148, LOC107777235, LOC107785575, LOC107795681, LOC107795135, LOC107761059, LOC107822293, LOC107813513, LOC107772480, LOC107765139, LOC107805297, LOC107822402, LOC107776653,
LOC107805428, LOC107805368, LOC107764094, LOC107773735, LOC107796608, LOC107817324, LOC107811465, LOC107806290, LOC107786450, LOC107823996, LOC107783696, LOC107807185, LOC107825874, LOC107826560, LOC107764062, LOC107801212, LOC107830006, LOC107797256, LOC107830312, LOC107790637, LOC107814625, TRNAM-CAU, LOC107776549, LOC107785865, LOC107799902,
LOC107808115, LOC107782256, LOC107792742, LOC107793038, LOC107806952, LOC107805268, LOC107823590, LOC107761013, LOC107766704, LOC107790519, LOC107792808, LOC107832769, LOC107830498, LOC107829711, LOC107824354, LOC107779834, LOC107804155, LOC107760545, LOC107815341, LOC107806679, LOC107808453, LOC107821889, LOC107776388, LOC107828735, LOC107779022,
LOC107786044, LOC107823100, LOC107823572, LOC107829551, LOC107815887, LOC107829624, LOC107813680, LOC107811001, LOC107776919, LOC107785781, LOC107828642, LOC107770336, LOC107766006, LOC107794809, LOC107797281, LOC107814773, LOC107759078, LOC107765189, LOC107779495, LOC107787370, LOC107831018, TRNAR-ACG, LOC107765947, LOC107806338, LOC107832210,
LOC107763262, LOC107799478, LOC107795030, LOC107791281, LOC107830355, LOC107780863, LOC107806180, LOC107803519, LOC107766891, LOC107777080, LOC107777244, LOC107812104, LOC107829682, LOC107822016, LOC107821662, LOC107764446, LOC107787023, LOC107769792, LOC107811868, LOC107781170, LOC107771174, LOC107770963, LOC107764083, LOC107790880, LOC107823750,
LOC107807508, LOC107806813, LOC107819437, LOC107791723, LOC107786963, LOC107797665, LOC107795375, LOC107782222, LOC107779859, LOC107788475, LOC107827023, LOC107809389, LOC107792079, LOC107799329, LOC107822658, LOC107791662, LOC107781927, LOC107820580, LOC107809220, LOC107758905, LOC107811579, LOC107784648, LOC107765348, LOC107799248, LOC107824752,
LOC107790511, LOC107772194, LOC107778501, LOC107785693, LOC107824069, LOC107762910, LOC107778556, LOC107762351, LOC107764008, LOC107810143, LOC107782450, LOC107803795, LOC107792438, LOC107777078, LOC107779856, LOC107813413, LOC107796291, LOC107820024, LOC107819932, LOC107787546, LOC107811161, LOC107792260, LOC107792233, LOC107811846, LOC107823560,
LOC107787851, LOC107802766, LOC107831944, LOC107772392, LOC107809124, LOC107761075, LOC107792351, LOC107830868, LOC107829265, LOC107803645, LOC107806665, LOC107828613, LOC107810456, LOC107783348, LOC107788921, LOC107781957, LOC107823244, LOC107763497, LOC107830671, LOC107798647, LOC107770653, LOC107785089, LOC107811850, LOC107790791, LOC107773484,
LOC107826473, LOC107772597, LOC107762794, LOC107779061, LOC107808406, LOC107795603, LOC107831529, LOC107789135, LOC107822117, LOC107764676, LOC107814099, LOC107779977, LOC107817135, LOC107784395, LOC107794525, LOC107790714, LOC107768795, LOC107829233, LOC107783077, LOC107793008, LOC107794940, LOC107786419, LOC107794731, LOC107814768, LOC107797122,
LOC107792314, LOC107819316, LOC107830492, LOC107776477, LOC107829389, LOC107787497, LOC107821214, LOC107829450, LOC107794811, LOC107778275, LOC107785116, LOC107812554, LOC107824995, LOC107776883, LOC107787933, LOC107830932, LOC107818325, LOC107795076, LOC107787664, LOC107789036, LOC107779065, LOC107805231, LOC107820765, LOC107792286, TRNAF-GAA,
LOC107827071, LOC107824546, LOC107796707, LOC107776306, LOC107796745, LOC107813889, LOC107828562, LOC107789276, LOC107824638, LOC107805488, LOC107798145, LOC107800496, LOC107802389, LOC107817083, LOC107825849, LOC107830319, LOC107759435, LOC107825835, LOC107775089, LOC107765068, LOC107830046, LOC107821604, LOC107829766, LOC107822332, LOC107788319,
LOC107831704, LOC107809120, LOC107815543, LOC107809751, LOC107820314, LOC107782502, LOC107819180, LOC107783676, LOC107771096, LOC107815714, LOC107802390, LOC107813574, LOC107787006, LOC107776473, LOC107780005, LOC107813491, LOC107774704, LOC107828727, LOC107810899, LOC107813147, LOC107832322, LOC107807641, LOC107803885, LOC107810464, LOC107809633,
LOC107825132, LOC107780809, LOC107825479, LOC107819024, LOC107778091, LOC107827710, LOC107766376, LOC107793021, LOC107773609, LOC107801083, LOC107802520, LOC107820855, LOC107829348, LOC107766483, LOC107827868, LOC107802908, LOC107807793, LOC107781331, LOC107792344, LOC107766102, LOC107810823, LOC107770789, LOC107792455, LOC107760602, LOC107809457,
LOC107772485, LOC107830715, LOC107815019, LOC107832211, LOC107790479, LOC107798783, LOC107769546, LOC107818263, LOC107783030, LOC107816294, LOC107824399, LOC107790358, LOC107826982, LOC107797347, LOC107829479, LOC107780727, LOC107797782, LOC107771446, TRNAI-AAU, LOC107800162, LOC107818638, LOC107803987, LOC107781730, LOC107800478, LOC107817347,
LOC107816287, LOC107768781, LOC107806778, LOC107813659, LOC107803780, LOC107809771, LOC107816888, LOC107784036, LOC107799461, LOC107806525, LOC107815179, LOC107784772, LOC107774965, LOC107807336, LOC107763953, LOC107822328, LOC107795808, LOC107781791, LOC107822325, LOC107769471, LOC107814434, LOC107785867, LOC107769866, LOC107786122, LOC107764856,
LOC107796621, LOC107808171, LOC107810604, LOC107790165, trnR, LOC107771631, LOC107805851, LOC107796477, LOC107807301, LOC107808095, LOC107792631, LOC107830648, LOC107787946, LOC107829189, LOC107826620, LOC107826800, TRNAP-AGG, LOC107796292, LOC107792107, LOC107775724, LOC107776820, LOC107795268, LOC107798392, LOC107819695, LOC107804820,
LOC107770797, LOC107800434, orf122b, LOC107794955, LOC107766231, LOC107785573, LOC107823805, LOC107801543, LOC107784865, LOC107781584, LOC107814847, LOC107763761, LOC107830533, LOC107779580, LOC107827739, LOC107809507, LOC107761667, LOC107769896, LOC107822872, LOC107810775, LOC107805041, LOC107801949, LOC107763743, LOC107762701, LOC107814701,
LOC107767963, LOC107831157, LOC107773600, LOC107763898, LOC107830451, LOC107762225, LOC107829343, LOC107760706, LOC107827844, LOC107770629, LOC107811469, LOC107807184, LOC107812013, LOC107768662, LOC107803485, LOC107785802, LOC107817188, LOC107793659, LOC107775642, LOC107788345, LOC107788952, LOC107824159, LOC107802242, LOC107820287, LOC107821882,
LOC107795126, LOC107806450, LOC107781609, TRNAN-GUU, LOC107814062, LOC107793034, LOC107768523, LOC107818988, LOC107759077, LOC107825140, LOC107772633, LOC107782280, LOC107779888, LOC107791166, LOC107813224, LOC107825979, LOC107811083, LOC107810914, LOC107801084, LOC107780509, LOC107808088, LOC107831112, LOC107768507, LOC107763420, LOC107773265,
LOC107767746, LOC107825961, LOC107762521, LOC107759334, LOC107762666, LOC107793982, LOC107771168, LOC107809030, LOC107784584, LOC107775087, LOC107828669, LOC107785231, LOC107801468, LOC107789610, LOC107799868, LOC107770697, LOC107816264, LOC107819244, LOC107823540, LOC107781184, LOC107798412, LOC107804506, LOC107759129, LOC107820397, LOC107781804,
LOC107763232, LOC107787794, LOC107793503, LOC107771392, LOC107780316, LOC107770716, LOC107821188, LOC107829640, LOC107770172, LOC107759307, LOC107773778, LOC107827031, LOC107778733, LOC107806962, LOC107761787, LOC107799492, LOC107807920, LOC107818010, LOC107813694, LOC107768482, LOC107786569, LOC107824591, LOC107806661, LOC107796465, LOC107811641,
LOC107763677, LOC107822415, LOC107814559, LOC107804268, LOC107810786, TRNAT-UGU, LOC107806331, LOC107786535, LOC107828710, LOC107823792, LOC107825274, LOC107796848, LOC107825165, LOC107796675, LOC107793419, LOC107793216, LOC107763557, LOC107786446, LOC107760351, LOC107766470, LOC107807848, LOC107802333, LOC107821024, LOC107808530, LOC107799730,
LOC107814246, LOC107761586, LOC107797566, LOC107796779, LOC107782028, LOC107816346, LOC107796459, LOC107831416, LOC107796783, LOC107819680, LOC107760667, LOC107818941, LOC107797058, LOC107813022, LOC107761391, LOC107822596, LOC107816993, LOC107763704, LOC107780789, LOC107799432, LOC107814994, LOC107759774, LOC107805303, LOC107762653, LOC107831264,
LOC107761500, LOC107805141, LOC107759166, LOC107762023, LOC107782855, LOC107766179, LOC107813500, LOC107782002, LOC107776104, LOC107832551, LOC107807599, LOC107775581, LOC107776268, LOC107808907, LOC107797815, LOC107791260, LOC107822024, LOC107799176, LOC107762153, LOC107783529, LOC107800744, LOC107797969, LOC107822403, LOC107766700, LOC107783744,
LOC107811652, LOC107777037, LOC107822487, LOC107765660, LOC107768277, LOC107787085, LOC107815711, LOC107792926, LOC107792293, LOC107818924, LOC107779988, LOC107778796, LOC107825808, LOC107789173, LOC107807833, LOC107798945, LOC107829507, LOC107766306, LOC107814002, LOC107806240, LOC107807204, LOC107766665, LOC107813894, LOC107814426, LOC107772541,
LOC107816149, LOC107830909, LOC107831455, LOC107794508, LOC107799743, LOC107779600, LOC107771006, LOC107830992, LOC107817490, LOC107777854, LOC107819971, LOC107831358, LOC107806964, LOC107761308, LOC107781985, LOC107786825, LOC107801451, LOC107765705, LOC107813954, LOC107788058, LOC107768449, LOC107785428, LOC107765764, LOC107796023, LOC107788185,
LOC107769795, LOC107786441, LOC107814574, LOC107796174, LOC107807942, LOC107802029, LOC107782662, LOC107816374, LOC107823419, LOC107798291, LOC107804413, LOC107823964, LOC107820180, LOC107760829, LOC107792479, LOC107832226, LOC107799515, LOC107773076, LOC107761533, LOC107814199, LOC107830874, LOC107786519, LOC107799440, LOC107817265, LOC107818900,
LOC107818394, LOC107774856, LOC107821350, LOC107786018, LOC107821014, LOC107796225, LOC107801661, LOC107819831, LOC107783535, LOC107823606, LOC107814328, LOC107776086, LOC107787516, LOC107793814, LOC107783815, LOC107810321, LOC107800083, LOC107816905, LOC107817783, LOC107809889, LOC107777009, LOC107804733, LOC107789093, LOC107799736, LOC107767168,
LOC107829398, LOC107777983, LOC107770605, LOC107762533, LOC107825898, LOC107808092, LOC107801522, LOC107807735, LOC107798175, LOC107765153, LOC107817536, LOC107794867, LOC107825480, LOC107819317, TRNAS-CGA, LOC107801096, LOC107825864, LOC107812668, LOC107797578, LOC107760099, LOC107816958, LOC107794006, LOC107791905, LOC107762919, LOC107771902,
LOC107822099, LOC107796611, LOC107769138, LOC107828489, LOC107831750, LOC107760552, LOC107825388, LOC107766811, LOC107794837, LOC107829765, LOC107801809, LOC107807631, LOC107780190, LOC107784775, LOC107762294, LOC107802907, LOC107806839, LOC107769592, LOC107777809, LOC107795647, LOC107820000, TRNAK-UUU, LOC107796392, LOC107759203, LOC107772514,
LOC107804585, LOC107791162, LOC107764548, LOC107783225, LOC107831313, LOC107823300, LOC107774035, LOC107771480, LOC107808853, LOC107761236, LOC107768506, LOC107780784, LOC107789511, LOC107760179, LOC107793512, LOC107824285, LOC107812893, LOC107762585, LOC107779670, LOC107788876, LOC107781813, LOC107771262, LOC107760281, LOC107786620, LOC107777303,
LOC107764642, LOC107810605, LOC107801118, LOC107775915, LOC107771848, LOC107825855, LOC107792240, LOC107779558, LOC107814756, LOC107781750, LOC107826525, LOC107790782, LOC107771880, LOC107830133, LOC107806858, LOC107773078, LOC107790261, LOC107759934, LOC107802608, LOC107809892, LOC107810665, LOC107780919, LOC107809518, LOC107771152, LOC107766466,
LOC107796817, LOC107802132, LOC107798607, LOC107824029, LOC107816672, LOC107810420, LOC107811924, LOC107807029, LOC107824815, LOC107824228, LOC107764961, LOC107764316, LOC107782343, LOC107801992, LOC107823794, LOC107787997, LOC107818308, LOC107802502, LOC107822615, LOC107798107, LOC107779732, LOC107770843, LOC107829453, LOC107800660, LOC107774339,
LOC107763624, LOC107761470, LOC107803358, LOC107775646, LOC107759999, LOC107829455, LOC107803507, LOC107791339, LOC107811506, LOC107774493, LOC107788984, LOC107762833, LOC107767080, LOC107824332, LOC107790250, LOC107808492, LOC107805470, LOC107782899, LOC107775293, LOC107828122, LOC107826384, LOC107803532, LOC107761810, LOC107798760, LOC107797794,
LOC107778424, LOC107822849, LOC107810219, LOC107765346, LOC107803041, LOC107794723, LOC107797466, LOC107808929, LOC107778568, LOC107787538, LOC107821258, LOC107799825, LOC107793171, LOC107796765, LOC107768000, LOC107796562, LOC107802637, TRNAL-UAA, LOC107831051, LOC107764955, LOC107777900, LOC107778139, LOC107803414, LOC107806434, LOC107769831,
LOC107818954, LOC107767543, LOC107824740, LOC107778860, LOC107775917, LOC107761822, LOC107802503, LOC107814531
